Thiamine biosynthesis in Eubacterium hominis NSJ-61

Genome GCA_014337235.1 (Erysipelotrichia); 6 of 11 orthologous groups present.

- ThiC, 4-amino-2-methyl-5-hydroxymethylpyrimidine (HMP) synthase ThiC (COG0422; EC 4.1.99.17): H9Q80_10335 (QNM10692.1, 436 aa)
- ThiD, Hydroxymethylpyrimidine/phosphomethylpyrimidine kinase (COG0351; EC 2.7.1.49;EC 2.7.4.7): H9Q80_09740 (QNM14187.1, 263 aa)
- ThiE, Thiamine monophosphate synthase (COG0352; EC 2.5.1.3): H9Q80_08280 (QNM13920.1, 210 aa)
- ThiI, Adenylyl- and sulfurtransferase ThiI (COG0301; EC 2.8.1.4): H9Q80_15830 (QNM11699.1, 406 aa)
- ThiM, Hydroxyethylthiazole kinase (COG2145; EC 2.7.1.50): H9Q80_08275 (QNM14271.1, 270 aa)
- ThiN, Thiamine pyrophosphokinase (COG1564; EC 2.7.6.2): H9Q80_12150 (QNM11019.1, 202 aa)
Not found in this genome: ThiS (COG2104), ThiG (COG2022), ThiH (COG1060), ThiL (COG0611), ThiR (COG1992)
